Lipid metabolism > glycerolipid metabolism > phosphatidate biosynthesis
Marchantia polymorpha, MapMan bin assignment (MapMan store resource 538)

Identifier: 5.2.1
Parent bin: Lipid metabolism > glycerolipid metabolism
Child terms with annotated genes: Lipid metabolism > glycerolipid metabolism > phosphatidate biosynthesis > plastidial phosphatidate biosynthesis (3); Lipid metabolism > glycerolipid metabolism > phosphatidate biosynthesis > endoplasmic reticulum phosphatidate biosynthesis (9); Lipid metabolism > glycerolipid metabolism > phosphatidate biosynthesis > mitochondrial lysophosphatidate biosynthesis (2); Lipid metabolism > glycerolipid metabolism > phosphatidate biosynthesis > diacylglycerol kinase (3); Lipid metabolism > glycerolipid metabolism > phosphatidate biosynthesis > lyso-glycerophospholipid acyltransferase (1)

Lipid metabolism > glycerolipid metabolism > phosphatidate biosynthesis > plastidial phosphatidate biosynthesis (3):
mapoly0076s0092, mapoly0168s0025, mapoly0045s0098

Lipid metabolism > glycerolipid metabolism > phosphatidate biosynthesis > endoplasmic reticulum phosphatidate biosynthesis (9):
mapoly0005s0123 mapoly0022s0149 mapoly0027s0024 mapoly0044s0096 mapoly0046s0032 mapoly0074s0011 mapoly0113s0056 mapoly0154s0043 mapoly0156s0003

Lipid metabolism > glycerolipid metabolism > phosphatidate biosynthesis > mitochondrial lysophosphatidate biosynthesis (2):
mapoly0044s0096 mapoly0074s0011

Lipid metabolism > glycerolipid metabolism > phosphatidate biosynthesis > diacylglycerol kinase (3):
- mapoly0002s0026
- mapoly0026s0082
- mapoly0129s0020

Lipid metabolism > glycerolipid metabolism > phosphatidate biosynthesis > lyso-glycerophospholipid acyltransferase (1):
- mapoly0006s0012
